RNA biosynthesis > organelle machinery > RNA polymerase activities > plastid-encoded RNA polymerase (PEP) complex > regulatory co-factor components > component TAC13
Beta vulgaris, MapMan bin assignment (PLAZA 5.0)

Identifier: 15.6.1.2.3.4
Parent bin: RNA biosynthesis > organelle machinery > RNA polymerase activities > plastid-encoded RNA polymerase (PEP) complex > regulatory co-factor components

Genes assigned to this bin (1):
- EL10Ac3g05675
